MapMan bin: Vesicle trafficking > ER export trafficking > vesicle tethering > TRAPP-I tethering complex > component TRAPPC3/BET3
Species: Quercus lobata
Database: MapMan bin assignment (PLAZA 5.0)
Identifier: 22.1.3.1.3
Parent bin: Vesicle trafficking > ER export trafficking > vesicle tethering > TRAPP-I tethering complex

Genes assigned to this bin (1):
- LOC115957778 (Transport protein particle (TRAPP) component)
